Phenylalanine biosynthesis I

Organism: Glycine soja
Source: Plant Reactome R-GSO-1119389; GO: obsolete L-phenylalanine biosynthetic process from chorismate via phenylpyruvate (GO:0033585)

Inferred computationally, by protein orthology, from the curated rice pathway; names of forms and residue numbers follow that pathway's proteins.

Part of: Amino acid biosynthesis

Steps in order:

(1) chorismate mutase
Reaction: CRSM [plastid stroma] -> prephenate [cytosol]
Catalysed by: chorismate mutase [cytosol], chorismate mutase activity (EC 5.4.99.5)
Where:
  CRSM = chorismic acid
  prephenate = prephenic acid
  chorismate mutase = any of Homologues of chorismate mutase (LOC_OS02G08410.1), Homologues of chorismate mutase (LOC_OS01G55870.1)
  Homologues of chorismate mutase (LOC_OS02G08410.1) = any of LOC114408906, LOC114414916, LOC114393336, LOC114383170
  Homologues of chorismate mutase (LOC_OS01G55870.1) = any of LOC114400648, LOC114382712, LOC114411782, LOC114387048, LOC114423840
Next: step 2

(2) prephenate dehydratase
Reaction: prephenate -> phenylpyruvate + H2O + CO2
Compartment: cytosol
Catalysed by: prephenate dehydratase, prephenate dehydratase activity (EC 4.2.1.51)
Where:
  phenylpyruvate = keto-phenylpyruvic acid
  prephenate dehydratase = any of Homologues of chorismate mutase/prephenate dehydratase (LOC_OS07G32774.1), Homologues of P-protein (LOC_OS07G49390.1)
  Homologues of chorismate mutase/prephenate dehydratase (LOC_OS07G32774.1) = any of LOC114380121, LOC114392358
  Homologues of P-protein (LOC_OS07G49390.1) = any of LOC114377195, LOC114380235
Next: step 3

(3) aromatic amino acid transferase
Reaction: phenylpyruvate + L-Glu -> L-Phe + 2OG
Compartment: cytosol
Catalysed by: Homologues of aminotransferase / tyrosine transaminase, aromatic-amino-acid:2-oxoglutarate transaminase activity (EC 2.6.1.57)
Where:
  L-Glu = L-glutamate(1-)
  L-Phe = L-phenylalanine zwitterion
  2OG = 2-oxoglutarate(2-)
  Homologues of aminotransferase / tyrosine transaminase = any of LOC114378581, LOC114374634, LOC114416822, LOC114416821, LOC114378355
Leads on, in another pathway, to: Conversion of cytosolic phenylpyruvate into phenylacetaldehyde (in Phenylalanine degradation III); Phenylalanine ammonia-lyase (in Phenylpropanoid biosynthesis, initial reactions)

Genes (18): LOC114374634, LOC114377195, LOC114378355, LOC114378581, LOC114380121, LOC114380235, LOC114382712, LOC114383170, LOC114387048, LOC114392358, LOC114393336, LOC114400648, LOC114408906, LOC114411782, LOC114414916, LOC114416821, LOC114416822, LOC114423840